Citrate cycle (TCA cycle) - Xanthomonas euvesicatoria pv. citrumelo F1
KEGG pathway xax00020
Organism: Xanthomonas euvesicatoria pv. citrumelo F1 (Prokaryotes > Bacteria > other Gammaproteobacteria > Xanthomonas)
Projected from a reference pathway through KEGG orthologs, so not all of it need apply to this organism.
Class: Metabolism > Carbohydrate metabolism

The citrate cycle (TCA cycle, Krebs cycle) is an important aerobic pathway for the final steps of the oxidation of carbohydrates and fatty acids. The cycle starts with acetyl-CoA, the activated form of acetate, derived from glycolysis and pyruvate oxidation for carbohydrates and from beta oxidation of fatty acids. The two-carbon acetyl group in acetyl-CoA is transferred to the four-carbon compound of oxaloacetate to form the six-carbon compound of citrate. In a series of reactions two carbons in citrate are oxidized to CO2 and the reaction pathway supplies NADH for use in the oxidative phosphorylation and other metabolic processes. The pathway also supplies important precursor metabolites including 2-oxoglutarate. At the end of the cycle the remaining four-carbon part is transformed back to oxaloacetate. According to the genome sequence data, many organisms seem to lack genes for the full cycle, but contain genes for specific segments.

## Citrate cycle (TCA cycle, Krebs cycle) (module M00009, complete in this genome)
1) Acetyl-CoA + Oxaloacetate <=> Citrate. Citrate + CoA <=> Acetyl-CoA + H2O + Oxaloacetate (R00351, EC 2.3.3.1, 2.3.3.5). Catalysed by citrate synthase: gltA (XACM_3276); 2-methylcitrate synthase: XACM_1104.
2) Citrate <=> Isocitrate. Citrate <=> cis-Aconitate + H2O (R01325, EC 4.2.1.3). Catalysed by aconitate hydratase 2 / 2-methylisocitrate dehydratase: acnB (XACM_1907); aconitate hydratase A / 2-methylisocitrate dehydratase: acnA (XACM_1904). Then: Isocitrate <=> cis-Aconitate + H2O (R01900, EC 4.2.1.3). Catalysed by aconitate hydratase 2 / 2-methylisocitrate dehydratase: acnB; aconitate hydratase A / 2-methylisocitrate dehydratase: acnA. Alternatively: Citrate <=> Isocitrate (R01324, EC 4.2.1.3). Catalysed by aconitate hydratase 2 / 2-methylisocitrate dehydratase: acnB; aconitate hydratase A / 2-methylisocitrate dehydratase: acnA.
3) Isocitrate => 2-Oxoglutarate. Isocitrate + NADP+ <=> Oxalosuccinate + NADPH + H+ (R01899, EC 1.1.1.42). Catalysed by isocitrate dehydrogenase: icd (XACM_3737). Then: Oxalosuccinate <=> 2-Oxoglutarate + CO2 (R00268, EC 1.1.1.42). Catalysed by isocitrate dehydrogenase: icd. Alternatively: Isocitrate + NADP+ <=> 2-Oxoglutarate + CO2 + NADPH + H+ (R00267, EC 1.1.1.42). Catalysed by isocitrate dehydrogenase: icd. Alternatively: Isocitrate + NAD+ <=> 2-Oxoglutarate + CO2 + NADH + H+ (R00709, EC 1.1.1.41). Catalysed by isocitrate dehydrogenase (NAD+): XACM_1027.
4) 2-Oxoglutarate + Enzyme N6-(lipoyl)lysine => [Dihydrolipoyllysine-residue succinyltransferase] S-succinyldihydrolipoyllysine. 2-Oxoglutarate + Thiamin diphosphate <=> 3-Carboxy-1-hydroxypropyl-ThPP + CO2 (R00621, EC 1.2.4.2). Catalysed by 2-oxoglutarate dehydrogenase E1 component: sucA (XACM_1506). Then: 3-Carboxy-1-hydroxypropyl-ThPP + Enzyme N6-(lipoyl)lysine <=> [Dihydrolipoyllysine-residue succinyltransferase] S-succinyldihydrolipoyllysine + Thiamin diphosphate (R03316, EC 1.2.4.2). Catalysed by 2-oxoglutarate dehydrogenase E1 component: sucA. Alternatively: 2-Oxoglutarate + Enzyme N6-(lipoyl)lysine <=> [Dihydrolipoyllysine-residue succinyltransferase] S-succinyldihydrolipoyllysine + CO2 (R01700, EC 1.2.4.2). Catalysed by 2-oxoglutarate dehydrogenase E1 component: sucA.
5) [Dihydrolipoyllysine-residue succinyltransferase] S-succinyldihydrolipoyllysine <=> Succinyl-CoA + Enzyme N6-(dihydrolipoyl)lysine. Succinyl-CoA + Enzyme N6-(dihydrolipoyl)lysine <=> CoA + [Dihydrolipoyllysine-residue succinyltransferase] S-succinyldihydrolipoyllysine (R02570, EC 2.3.1.61). Catalysed by 2-oxoglutarate dehydrogenase E2 component (dihydrolipoamide succinyltransferase): sucB (XACM_1505).
6) Enzyme N6-(dihydrolipoyl)lysine <=> Enzyme N6-(lipoyl)lysine. Enzyme N6-(dihydrolipoyl)lysine + NAD+ <=> Enzyme N6-(lipoyl)lysine + NADH + H+ (R07618, EC 1.8.1.4). Catalysed by dihydrolipoyl dehydrogenase: ldp (XACM_1504), lpdA (XACM_3554).
7) Succinyl-CoA <=> Succinate. ATP + Succinate + CoA <=> ADP + Orthophosphate + Succinyl-CoA (R00405, EC 6.2.1.5). Catalysed by succinyl-CoA synthetase alpha subunit: sucD (XACM_3133); succinyl-CoA synthetase beta subunit: sucC (XACM_3134).
8) Succinate <=> Fumarate. Quinone + Succinate <=> Hydroquinone + Fumarate (R02164, EC 1.3.5.1). Catalysed by succinate dehydrogenase flavoprotein subunit: sdhA (XACM_2184); succinate dehydrogenase iron-sulfur subunit: sdhB (XACM_2186); succinate dehydrogenase cytochrome b subunit: XACM_2182; succinate dehydrogenase membrane anchor subunit: XACM_2183.
9) Fumarate <=> (S)-Malate. (S)-Malate <=> Fumarate + H2O (R01082, EC 4.2.1.2). Catalysed by fumarate hydratase, class I: XACM_1449; fumarate hydratase, class II: fumC (XACM_1513).
10) (S)-Malate <=> Oxaloacetate. (S)-Malate + NAD+ <=> Oxaloacetate + NADH + H+ (R00342, EC 1.1.1.37). Catalysed by malate dehydrogenase: mdh (XACM_0988).

## Pyruvate oxidation, pyruvate => acetyl-CoA (module M00307, complete in this genome)
1) Pyruvate + Thiamin diphosphate => 2-(alpha-Hydroxyethyl)thiamine diphosphate. Pyruvate + Thiamin diphosphate <=> 2-(alpha-Hydroxyethyl)thiamine diphosphate + CO2 (R00014, EC 1.2.4.1). Catalysed by pyruvate dehydrogenase E1 component: aceE (XACM_0567).
2) 2-(alpha-Hydroxyethyl)thiamine diphosphate + Enzyme N6-(lipoyl)lysine <=> [Dihydrolipoyllysine-residue acetyltransferase] S-acetyldihydrolipoyllysine + Thiamin diphosphate (R03270, EC 1.2.4.1). Catalysed by pyruvate dehydrogenase E1 component: aceE.
3) [Dihydrolipoyllysine-residue acetyltransferase] S-acetyldihydrolipoyllysine <=> Acetyl-CoA + Enzyme N6-(dihydrolipoyl)lysine. Acetyl-CoA + Enzyme N6-(dihydrolipoyl)lysine <=> CoA + [Dihydrolipoyllysine-residue acetyltransferase] S-acetyldihydrolipoyllysine (R02569, EC 2.3.1.12). Catalysed by pyruvate dehydrogenase E2 component (dihydrolipoyllysine-residue acetyltransferase): XACM_3556.
  Alternative to steps 1-3: Pyruvate => Acetyl-CoA. Pyruvate + CoA + NAD+ <=> Acetyl-CoA + CO2 + NADH + H+ (R00209, EC 1.2.1.104). Catalysed by pyruvate dehydrogenase E1 component: aceE; dihydrolipoyl dehydrogenase: ldp, lpdA; pyruvate dehydrogenase E2 component (dihydrolipoyllysine-residue acetyltransferase): XACM_3556.
4) Enzyme N6-(dihydrolipoyl)lysine <=> Enzyme N6-(lipoyl)lysine. Reaction R07618 (ldp, lpdA), as in step 6 of module M00009.

## Compounds on the reference map, across all species
Pyruvate; Acetyl-CoA; 2-Oxoglutarate; Oxaloacetate; Succinate; Thiamin diphosphate; Phosphoenolpyruvate; Succinyl-CoA; Fumarate; (S)-Malate; Citrate; Isocitrate; cis-Aconitate; 2-(alpha-Hydroxyethyl)thiamine diphosphate; Oxalosuccinate; 3-Carboxy-1-hydroxypropyl-ThPP; Enzyme N6-(lipoyl)lysine; Enzyme N6-(dihydrolipoyl)lysine; [Dihydrolipoyllysine-residue succinyltransferase] S-succinyldihydrolipoyllysine; [Dihydrolipoyllysine-residue acetyltransferase] S-acetyldihydrolipoyllysine

## Modules complete in this genome
  Citrate cycle, first carbon oxidation, oxaloacetate => 2-oxoglutarate (M00010)
  Citrate cycle, second carbon oxidation, 2-oxoglutarate => oxaloacetate (M00011)
  Citrate cycle (TCA cycle, Krebs cycle) (M00009)
  Pyruvate oxidation, pyruvate => acetyl-CoA (M00307)
  Methylcitrate cycle (M00982)

## Related pathways
  Glycolysis / Gluconeogenesis; Ascorbate and aldarate metabolism; Fatty acid biosynthesis; Fatty acid degradation; Oxidative phosphorylation; Arginine biosynthesis; Alanine, aspartate and glutamate metabolism; Valine, leucine and isoleucine degradation; Tyrosine metabolism; D-Amino acid metabolism; Glyoxylate and dicarboxylate metabolism
